D-alanine biosynthesis in Lachnotalea glycerini

Class: Amino-acid biosynthesis. Proteins placed by automatic annotation (unreviewed entries).

Sub-pathway: D-alanine from L-alanine
Step 1 of 1: alanine racemase (EC 5.1.1.1). Genes: alr (CG710_001165, A0A371JKA3)
  L-alanine = D-alanine [RHEA:20249]
